Organism: Luteibacter rhizovicinus. Proteins placed by automatic annotation (unreviewed entries).

Member: aconitate hydratase (EC 4.2.1.3); 2-methylcitrate dehydratase (EC 4.2.1.79). Genes: EC912_11126 (A0A4R3YKX7)
  citrate = D-threo-isocitrate [RHEA:10336]
  (2S,3S)-2-methylcitrate = 2-methyl-cis-aconitate + H2O [RHEA:17725]
Member: methylisocitrate lyase (EC 4.1.3.30). Genes: prpB (EC912_11116, A0A4R3YKW7)
  (2S,3R)-3-hydroxybutane-1,2,3-tricarboxylate = pyruvate + succinate [RHEA:16809]

Pathway: propanoate degradation (organic acid metabolism) in Luteibacter rhizovicinus.
